Organism: Chlamydomonas reinhardtii
Source: MapMan bin assignment (PLAZA 5.0)

Genes assigned to this bin (1):
- CHLRE_13g606850v5 (uncharacterized protein)

MapMan bin: Protein biosynthesis > ribosome biogenesis > small ribosomal subunit (SSU) > SSU processome > pre-40S ribosomal subunit nuclear assembly > UtpA module > assembly factor (UTP4/PCN)
Identifier: 17.1.3.2.1.2.1
Parent bin: Protein biosynthesis > ribosome biogenesis > small ribosomal subunit (SSU) > SSU processome > pre-40S ribosomal subunit nuclear assembly > UtpA module
